# Cytoskeleton organisation > nuclear dynamics > nuclear shape determination

Organism: Aquilegia oxysepala
Source: MapMan bin assignment (PLAZA 5.0)

Cytoskeleton organisation > nuclear dynamics > nuclear shape determination > lamin-like protein (CRWN) (4):
Aqoxy3G02689_Aqoxy3G02690, Aqoxy3G00643, Aqoxy5G00825, Aqoxy3G03368

Cytoskeleton organisation > nuclear dynamics > nuclear shape determination > CRWN-interacting protein (KAKU4) (1):
Aqoxy7G02962

Cytoskeleton organisation > nuclear dynamics > nuclear shape determination > regulatory factor (NEAP) (2):
Aqoxy2G02528, Aqoxy5G02790

Cytoskeleton organisation > nuclear dynamics > nuclear shape determination > regulatory factor (SUN3/4/5) (1):
Aqoxy6G00050

Identifier: 20.4.3
Parent bin: Cytoskeleton organisation > nuclear dynamics
Child terms with annotated genes: Cytoskeleton organisation > nuclear dynamics > nuclear shape determination > lamin-like protein (CRWN) (4); Cytoskeleton organisation > nuclear dynamics > nuclear shape determination > CRWN-interacting protein (KAKU4) (1); Cytoskeleton organisation > nuclear dynamics > nuclear shape determination > regulatory factor (NEAP) (2); Cytoskeleton organisation > nuclear dynamics > nuclear shape determination > regulatory factor (SUN3/4/5) (1)
